Organism: Oryza sativa Kitaake
Source: MapMan bin assignment (PLAZA 5.0)

Genes assigned to this bin (1):
- OsKitaake05g001200

MapMan bin: Protein biosynthesis > organelle machinery > plastidial ribosome > large ribosomal subunit proteome > component psRPL28
Identifier: 17.7.2.1.24
Parent bin: Protein biosynthesis > organelle machinery > plastidial ribosome > large ribosomal subunit proteome
